A KEGG organism pathway
Organism: Acinetobacter venetianus (Prokaryotes > Bacteria > other Gammaproteobacteria > Acinetobacter)
The steps and any description are KEGG's general ones. This genome's genes are matched to them by orthology.
Only part of this genome's gene assignments is listed here.

Reactions
  3-Oxo-OPC8-CoA => OPC6-CoA. OPC6-CoA + Acetyl-CoA <=> CoA + 3-Oxo-OPC8-CoA (R07891, EC 2.3.1.16). Catalysed by acetyl-CoA acyltransferase: fadA (HWI77_15410).
  3-Oxo-OPC6-CoA => OPC4-CoA. OPC4-CoA + Acetyl-CoA <=> CoA + 3-Oxo-OPC6-CoA (R07895, EC 2.3.1.16). Catalysed by acetyl-CoA acyltransferase: fadA.
  3-Oxo-OPC4-CoA => (+)-7-Isojasmonic acid CoA. (+)-7-Isojasmonic acid CoA + Acetyl-CoA <=> CoA + 3-Oxo-OPC4-CoA (R07899, EC 2.3.1.16). Catalysed by acetyl-CoA acyltransferase: fadA.
  Phosphatidylcholine => (9Z,12Z,15Z)-Octadecatrienoic acid. Phosphatidylcholine + H2O <=> 1-Acyl-sn-glycero-3-phosphocholine + (9Z,12Z,15Z)-Octadecatrienoic acid (R07859, EC 3.1.1.4). Catalysed by phospholipase A1/A2: HWI77_08620.
  Phosphatidylcholine => (9Z,12Z,15Z)-Octadecatrienoic acid. Phosphatidylcholine + H2O <=> 2-Acyl-sn-glycero-3-phosphocholine + (9Z,12Z,15Z)-Octadecatrienoic acid (R07860, EC 3.1.1.32). Catalysed by phospholipase A1/A2: HWI77_08620.

This pathway is alpha-Linolenic acid metabolism - Acinetobacter venetianus.
KEGG pathway avz00592
Class: Metabolism > Lipid metabolism
